EMBL GEMs Verminephrobacter aporrectodeae subsp tuberculatae At4: Pyrimidine catabolism
Organism: Verminephrobacter aporrectodeae subsp tuberculatae At4
3 reactions and 3 genes.
The model file names no subsystems; reactions are grouped by the subsystem or pathway that their identifiers have in BiGG, VMH, KEGG or MetaCyc, so a group may be only a fragment of its pathway.

1. Dihydropyrimidinase (5,6-dihydrouracil) (DHPM1), EC 3.5.2.2
   5,6-dihydrouracil + H2O -> H+ + N-Carbamoyl-beta-alanine  (cytosol)
   Genes: WP_010102931.1

2. B-ureidopropionase (UPPN), EC 3.5.1.6
   2 H+ + H2O + N-Carbamoyl-beta-alanine -> Beta-Alanine + CO2 + Ammonium  (cytosol)
   Genes: WP_029553977.1

3. Dihydrouracil dehydrogenase (NADP) (DURAD), EC 1.3.1.2
   5,6-dihydrouracil + NADP+ <-> H+ + NADPH + Uracil  (cytosol)
   Genes: WP_010099935.1